alpha-Linolenic acid metabolism in Staphylococcus roterodami
Subsystem of 2699836.3 (emmamglass/ProbioticsAndWomensHealth), a genome-scale metabolic model of Staphylococcus roterodami. It holds 3 reactions and 1 gene.
The model file names no subsystems; reactions are grouped by the subsystem or pathway that their identifiers have in BiGG, VMH, KEGG or MetaCyc, so a group may be only a fragment of its pathway.
The model names genes by KEGG entries, such as suh:SAMSHR1132_01960. These are probably homologs, not this organism's own genes.

- (+)-7-Isojasmonic acid CoA + Acetyl-CoA ⇌ 3-Oxo-OPC4-CoA + CoA in the cytosol. rxn07689 (EC 2.3.1.16), encoded by suh:SAMSHR1132_01960.
- OPC6-CoA + Acetyl-CoA ⇌ 3-Oxo-OPC8-CoA + CoA in the cytosol. rxn07681 (EC 2.3.1.16), encoded by suh:SAMSHR1132_01960.
- OPC4-CoA + Acetyl-CoA ⇌ 3-Oxo-OPC6-CoA + CoA in the cytosol. rxn07685 (EC 2.3.1.16), encoded by suh:SAMSHR1132_01960.